nuak2
Organism: Xenopus tropicalis

Receptors in cell-cell communication lists:
- nuak2: listed by ConnectomeDB2025; inferred from the human pair; PMID 11564780